Hydrogen sulfide biosynthesis in Rhodospira trueperi

Class: Sulfur metabolism. Proteins placed by automatic annotation (unreviewed entries).

Sub-pathway: sulfite from sulfate
Step 1 of 3: sulfate adenylyltransferase (EC 2.7.7.4). Genes: cysD (SAMN05421720_103239, A0A1G7A9Z6)
  sulfate + ATP + H(+) = adenosine 5'-phosphosulfate + diphosphate [RHEA:18133]
Step 1 of 3: sulfate adenylyltransferase (EC 2.7.7.4); adenylyl-sulfate kinase (EC 2.7.1.25). Genes: cysC (SAMN05421720_103238, A0A1G7A9W6)
  sulfate + ATP + H(+) = adenosine 5'-phosphosulfate + diphosphate [RHEA:18133]
  adenosine 5'-phosphosulfate + ATP = 3'-phosphoadenylyl sulfate + ADP + H(+) [RHEA:24152]
